Organism: Spirodela polyrhiza
Source: MapMan bin assignment (MapMan store resource 545)

Genes assigned to this bin (1):
- spipo19g0030800

MapMan bin: Multi-process regulation > phosphatidylinositol and inositol phosphate system > biosynthesis > inositol phosphate kinase activities > inositol pentakisphosphate kinase (IPK1)
Identifier: 27.6.1.5.1
Parent bin: Multi-process regulation > phosphatidylinositol and inositol phosphate system > biosynthesis > inositol phosphate kinase activities
